# Histidine metabolism - Candidatus Nitrosocosmicus oleophilus
KEGG pathway taa00340
Organism: Candidatus Nitrosocosmicus oleophilus (Prokaryotes > Archaea > Nitrososphaerota > Nitrosocosmicus)
The steps and any description are KEGG's general ones. This genome's genes are matched to them by orthology.
Class: Metabolism > Amino acid metabolism

Histidine biosynthesis, PRPP => histidine (module M00026, partly present)
1) 5-Phospho-alpha-D-ribose 1-diphosphate <=> 1-(5-Phospho-D-ribosyl)-ATP. 1-(5-Phospho-D-ribosyl)-ATP + Diphosphate <=> ATP + 5-Phospho-alpha-D-ribose 1-diphosphate (R01071, EC 2.4.2.17). Catalysed by ATP phosphoribosyltransferase: hisG (NMY3_00750).
2) 1-(5-Phospho-D-ribosyl)-ATP => Phosphoribosyl-AMP. Reaction R04035. No gene is listed for this step.
3) Phosphoribosyl-AMP => 5-(5-Phospho-D-ribosylaminoformimino)-1-(5-phosphoribosyl)-imidazole-4-carboxamide. Reaction R04037. No gene is listed for this step.
4) 5-(5-Phospho-D-ribosylaminoformimino)-1-(5-phosphoribosyl)-imidazole-4-carboxamide <=> N-(5'-Phospho-D-1'-ribulosylformimino)-5-amino-1-(5''-phospho-D-ribosyl)-4-imidazolecarboxamide (R04640, EC 5.3.1.16). Catalysed by phosphoribosylformimino-5-aminoimidazole carboxamide ribotide isomerase: hisA (NMY3_00787).
5) N-(5'-Phospho-D-1'-ribulosylformimino)-5-amino-1-(5''-phospho-D-ribosyl)-4-imidazolecarboxamide => D-erythro-1-(Imidazol-4-yl)glycerol 3-phosphate. N-(5'-Phospho-D-1'-ribulosylformimino)-5-amino-1-(5''-phospho-D-ribosyl)-4-imidazolecarboxamide + L-Glutamine <=> D-erythro-1-(Imidazol-4-yl)glycerol 3-phosphate + 1-(5'-Phosphoribosyl)-5-amino-4-imidazolecarboxamide + L-Glutamate (R04558, EC 4.3.2.10). Catalysed by imidazole glycerol-phosphate synthase subunit HisF: hisF (NMY3_00786); imidazole glycerol-phosphate synthase subunit HisH: hisH1 (NMY3_00788).
6) D-erythro-1-(Imidazol-4-yl)glycerol 3-phosphate => 3-(Imidazol-4-yl)-2-oxopropyl phosphate. D-erythro-1-(Imidazol-4-yl)glycerol 3-phosphate <=> 3-(Imidazol-4-yl)-2-oxopropyl phosphate + H2O (R03457, EC 4.2.1.19). Catalysed by imidazoleglycerol-phosphate dehydratase: hisB (NMY3_00789).
7) 3-(Imidazol-4-yl)-2-oxopropyl phosphate <=> L-Histidinol phosphate. L-Histidinol phosphate + 2-Oxoglutarate <=> 3-(Imidazol-4-yl)-2-oxopropyl phosphate + L-Glutamate (R03243, EC 2.6.1.9). Catalysed by histidinol-phosphate aminotransferase: hisC2 (NMY3_00748).
8) L-Histidinol phosphate => L-Histidinol. Reaction R03013. No gene is listed for this step.
9) L-Histidinol => L-Histidinal. L-Histidinol + NAD+ <=> L-Histidinal + NADH + H+ (R03012, EC 1.1.1.23). Catalysed by histidinol dehydrogenase: hisD (NMY3_00749).
10) L-Histidinal => L-Histidine. L-Histidinal + H2O + NAD+ <=> L-Histidine + NADH + H+ (R01163, EC 1.1.1.23). Catalysed by histidinol dehydrogenase: hisD.

Further reactions
* L-Histidine => Hercynine. L-Histidine + 3 S-Adenosyl-L-methionine + H+ <=> Hercynine + 3 S-Adenosyl-L-homocysteine (R01169, EC 2.1.1.44). Catalysed by L-histidine Nalpha-methyltransferase: egtD (NMY3_02528).

Compounds on the reference map, across all species
L-Glutamate; 2-Oxoglutarate; L-Aspartate; 5-Phospho-alpha-D-ribose 1-diphosphate; L-Histidine; Carnosine; Histamine; N-Formimino-L-glutamate; Urocanate; L-Histidinol; N-Formyl-L-aspartate; N-Formyl-L-glutamate; L-Histidinol phosphate; N(pi)-Methyl-L-histidine; beta-Alanyl-N(pi)-methyl-L-histidine; 3-(Imidazol-4-yl)-2-oxopropyl phosphate; L-Histidinal; 1-(5-Phospho-D-ribosyl)-ATP; Phosphoribosyl-AMP; Imidazole-4-acetate; Imidazol-5-yl-pyruvate; N-Formimino-L-aspartate; 4-Imidazolone-5-propanoate; 1-(5-Phosphoribosyl)imidazole-4-acetate; D-erythro-1-(Imidazol-4-yl)glycerol 3-phosphate; 1-(5'-Phosphoribosyl)-5-amino-4-imidazolecarboxamide; 5-(5-Phospho-D-ribosylaminoformimino)-1-(5-phosphoribosyl)-imidazole-4-carboxamide; N-(5'-Phospho-D-1'-ribulosylformimino)-5-amino-1-(5''-phospho-D-ribosyl)-4-imidazolecarboxamide; N-Methylhistamine; Imidazole-4-acetaldehyde; (1-Ribosylimidazole)-4-acetate; 4-Imidazolone-5-acetate; 4-(beta-Acetylaminoethyl)imidazole; Hydantoin-5-propionate; Imidazole lactate; Ergothioneine; Thiourocanic acid; 4-Oxoglutaramate; Hercynine; Methylimidazole acetaldehyde; Methylimidazoleacetic acid; N-Carbamyl-L-glutamate; Isoglutamine; Formylisoglutamine; Dihydrourocanate; S-(Hercyn-2-yl)-L-cysteine S-oxide; gamma-L-Glutamyl-S-(hercyn-2-yl)-L-cysteine S-oxide

Related pathways
* Pentose phosphate pathway; Purine metabolism; Alanine, aspartate and glutamate metabolism
